One subsystem of EMBL GEMs Buchnera aphidicola Tuberolachnus salignus BTs, a genome-scale metabolic model of Buchnera aphidicola Tuberolachnus salignus BTs: 39 reactions and 2 genes.
The model file names no subsystems; reactions are grouped by the subsystem or pathway that their identifiers have in BiGG, VMH, KEGG or MetaCyc, so a group may be only a fragment of its pathway.

reaction | equation | compartment | EC | gene rule | PMID
1,2 diacylglycerol transport via flipping (periplasm to cytoplasm, n-C12:0) | 1,2-Diacyl-sn-glycerol (didodecanoyl, n-C12:0) [periplasm] -> 1,2-Diacyl-sn-glycerol (didodecanoyl, n-C12:0) [cytosol] | several | - | - | -
1,2 diacylglycerol transport via flipping (periplasm to cytoplasm, n-C14:0) | 1,2-Diacyl-sn-glycerol (ditetradecanoyl, n-C14:0) [periplasm] -> 1,2-Diacyl-sn-glycerol (ditetradecanoyl, n-C14:0) [cytosol] | several | - | - | -
1,2 diacylglycerol transport via flipping (periplasm to cytoplasm, n-C14:1) | 1,2-Diacyl-sn-glycerol (ditetradec-7-enoyl, n-C14:1) [periplasm] -> 1,2-Diacyl-sn-glycerol (ditetradec-7-enoyl, n-C14:1) [cytosol] | several | - | - | -
1,2 diacylglycerol transport via flipping (periplasm to cytoplasm, n-C16:0) | 1,2-Diacyl-sn-glycerol (dihexadecanoyl, n-C16:0) [periplasm] -> 1,2-Diacyl-sn-glycerol (dihexadecanoyl, n-C16:0) [cytosol] | several | - | - | -
1,2 diacylglycerol transport via flipping (periplasm to cytoplasm, n-C16:1) | 1,2-Diacyl-sn-glycerol (dihexadec-9-enoyl, n-C16:1) [periplasm] -> 1,2-Diacyl-sn-glycerol (dihexadec-9-enoyl, n-C16:1) [cytosol] | several | - | - | -
2-Acyl-sn-glycero-3-phosphatidate (n-C18:1) transporter via facilitated diffusion (periplasm) | 2-octadec-11-enoyl-sn-glycerol 3-phosphate [periplasm] -> 2-octadec-11-enoyl-sn-glycerol 3-phosphate [cytosol] | several | - | - | -
2-Acyl-sn-glycero-3-phosphoethanolamine (n-C12:0) transporter via facilitated diffusion (periplasm) | 2-Acyl-sn-glycero-3-phosphoethanolamine (n-C12:0) [periplasm] -> 2-Acyl-sn-glycero-3-phosphoethanolamine (n-C12:0) [cytosol] | several | - | - | -
2-Acyl-sn-glycero-3-phosphoethanolamine (n-C14:0) transporter via facilitated diffusion (periplasm) | 2-Acyl-sn-glycero-3-phosphoethanolamine (n-C14:0) [periplasm] -> 2-Acyl-sn-glycero-3-phosphoethanolamine (n-C14:0) [cytosol] | several | - | - | -
2-Acyl-sn-glycero-3-phosphoethanolamine (n-C16:0) transporter via facilitated diffusion (periplasm) | 2-Acyl-sn-glycero-3-phosphoethanolamine (n-C16:0) [periplasm] -> 2-Acyl-sn-glycero-3-phosphoethanolamine (n-C16:0) [cytosol] | several | - | - | -
2-Acyl-sn-glycero-3-phosphoethanolamine (n-C16:1) transporter via facilitated diffusion (periplasm) | 2-Acyl-sn-glycero-3-phosphoethanolamine (n-C16:1) [periplasm] -> 2-Acyl-sn-glycero-3-phosphoethanolamine (n-C16:1) [cytosol] | several | - | - | -
2-Acyl-sn-glycero-3-phosphoethanolamine (n-C18:1) transporter via facilitated diffusion (periplasm) | 2-Acyl-sn-glycero-3-phosphoethanolamine (n-C18:1) [periplasm] -> 2-Acyl-sn-glycero-3-phosphoethanolamine (n-C18:1) [cytosol] | several | - | - | -
2-Acyl-sn-glycero-3-phosphoglycerol (n-C12:0) transporter via facilitated diffusion (periplasm) | 2-Acyl-sn-glycero-3-phosphoglycerol (n-C12:0) [periplasm] -> 2-Acyl-sn-glycero-3-phosphoglycerol (n-C12:0) [cytosol] | several | - | - | -
2-Acyl-sn-glycero-3-phosphoglycerol (n-C14:0) transporter via facilitated diffusion (periplasm) | 2-Acyl-sn-glycero-3-phosphoglycerol (n-C14:0) [periplasm] -> 2-Acyl-sn-glycero-3-phosphoglycerol (n-C14:0) [cytosol] | several | - | - | -
2-Acyl-sn-glycero-3-phosphoglycerol (n-C14:1) transporter via facilitated diffusion (periplasm) | 2-Acyl-sn-glycero-3-phosphoglycerol (n-C14:1) [periplasm] -> 2-Acyl-sn-glycero-3-phosphoglycerol (n-C14:1) [cytosol] | several | - | - | -
2-Acyl-sn-glycero-3-phosphoglycerol (n-C16:0) transporter via facilitated diffusion (periplasm) | 2-Acyl-sn-glycero-3-phosphoglycerol (n-C16:0) [periplasm] -> 2-Acyl-sn-glycero-3-phosphoglycerol (n-C16:0) [cytosol] | several | - | - | -
2-Acyl-sn-glycero-3-phosphoglycerol (n-C16:1) transporter via facilitated diffusion (periplasm) | 2-Acyl-sn-glycero-3-phosphoglycerol (n-C16:1) [periplasm] -> 2-Acyl-sn-glycero-3-phosphoglycerol (n-C16:1) [cytosol] | several | - | - | -
2-Acyl-sn-glycero-3-phosphoglycerol (n-C18:1) transporter via facilitated diffusion (periplasm) | 2-Acyl-sn-glycero-3-phosphoglycerol (n-C18:1) [periplasm] -> 2-Acyl-sn-glycero-3-phosphoglycerol (n-C18:1) [cytosol] | several | - | - | -
Cobalt transport out via proton antiporter (periplasm) | Co2+ [cytosol] + H+ [periplasm] + Potassium [periplasm] -> H+ [cytosol] + Potassium [cytosol] + Co2+ [periplasm] | several | - | - | -
H2O transport via diffusion (periplasm) | H2O [periplasm] <-> H2O [cytosol] | several | - | none (spontaneous) | -
Phosphatidate transport via ABC system (n-C12:0, periplasm) | ATP [cytosol] + H2O [cytosol] + 1,2-didodecanoyl-sn-glycerol 3-phosphate [cytosol] -> ADP [cytosol] + H+ [cytosol] + Phosphate [cytosol] + 1,2-didodecanoyl-sn-glycerol 3-phosphate [periplasm] | several | - | WP_075472810.1 | -
Phosphatidate transport via ABC system (n-C14:0, periplasm) | ATP [cytosol] + H2O [cytosol] + 1,2-ditetradecanoyl-sn-glycerol 3-phosphate [cytosol] -> ADP [cytosol] + H+ [cytosol] + Phosphate [cytosol] + 1,2-ditetradecanoyl-sn-glycerol 3-phosphate [periplasm] | several | - | WP_075472810.1 | -
Phosphatidate transport via ABC system (n-C14:1, periplasm) | ATP [cytosol] + H2O [cytosol] + 1,2-ditetradec-7-enoyl-sn-glycerol 3-phosphate [cytosol] -> ADP [cytosol] + H+ [cytosol] + Phosphate [cytosol] + 1,2-ditetradec-7-enoyl-sn-glycerol 3-phosphate [periplasm] | several | - | WP_075472810.1 | -
Phosphatidate transport via ABC system (n-C16:0, periplasm) | ATP [cytosol] + H2O [cytosol] + 1,2-dihexadecanoyl-sn-glycerol 3-phosphate [cytosol] -> ADP [cytosol] + H+ [cytosol] + Phosphate [cytosol] + 1,2-dihexadecanoyl-sn-glycerol 3-phosphate [periplasm] | several | - | WP_075472810.1 | -
Phosphatidate transport via ABC system (n-C16:1, periplasm) | ATP [cytosol] + H2O [cytosol] + 1,2-dihexadec-9-enoyl-sn-glycerol 3-phosphate [cytosol] -> ADP [cytosol] + H+ [cytosol] + Phosphate [cytosol] + 1,2-dihexadec-9-enoyl-sn-glycerol 3-phosphate [periplasm] | several | - | WP_075472810.1 | -
Phosphatidate transport via ABC system (n-C18:1, periplasm) | ATP [cytosol] + H2O [cytosol] + 1,2-dioctadec-11-enoyl-sn-glycerol 3-phosphate [cytosol] -> ADP [cytosol] + H+ [cytosol] + Phosphate [cytosol] + 1,2-dioctadec-11-enoyl-sn-glycerol 3-phosphate [periplasm] | several | - | WP_075472810.1 | -
Phosphatidylethanolamine transport via ABC system (n-C12:0, periplasm) | ATP [cytosol] + H2O [cytosol] + Phosphatidylethanolamine (didodecanoyl, n-C12:0) [cytosol] -> ADP [cytosol] + H+ [cytosol] + Phosphate [cytosol] + Phosphatidylethanolamine (didodecanoyl, n-C12:0) [periplasm] | several | - | WP_075472810.1 | -
Phosphatidylethanolamine transport via ABC system (n-C14:0, periplasm) | ATP [cytosol] + H2O [cytosol] + Phosphatidylethanolamine (ditetradecanoyl, n-C14:0) [cytosol] -> ADP [cytosol] + H+ [cytosol] + Phosphate [cytosol] + Phosphatidylethanolamine (ditetradecanoyl, n-C14:0) [periplasm] | several | - | WP_075472810.1 | -
Phosphatidylethanolamine transport via ABC system (n-C16:0, periplasm) | ATP [cytosol] + H2O [cytosol] + Phosphatidylethanolamine (dihexadecanoyl, n-C16:0) [cytosol] -> ADP [cytosol] + H+ [cytosol] + Phosphate [cytosol] + Phosphatidylethanolamine (dihexadecanoyl, n-C16:0) [periplasm] | several | - | WP_075472810.1 | -
Phosphatidylethanolamine transport via ABC system (n-C16:1, periplasm) | ATP [cytosol] + H2O [cytosol] + Phosphatidylethanolamine (dihexadec-9enoyl, n-C16:1) [cytosol] -> ADP [cytosol] + H+ [cytosol] + Phosphate [cytosol] + Phosphatidylethanolamine (dihexadec-9enoyl, n-C16:1) [periplasm] | several | - | WP_075472810.1 | -
Phosphatidylethanolamine transport via ABC system (n-C18:1, periplasm) | ATP [cytosol] + H2O [cytosol] + Phosphatidylethanolamine (dioctadec-11-enoyl, n-C18:1) [cytosol] -> ADP [cytosol] + H+ [cytosol] + Phosphate [cytosol] + Phosphatidylethanolamine (dioctadec-11-enoyl, n-C18:1) [periplasm] | several | - | WP_075472810.1 | -
Phosphatidylglycerol transport via ABC system (n-C12:0, periplasm) | ATP [cytosol] + H2O [cytosol] + Phosphatidylglycerol (didodecanoyl, n-C12:0) [cytosol] -> ADP [cytosol] + H+ [cytosol] + Phosphate [cytosol] + Phosphatidylglycerol (didodecanoyl, n-C12:0) [periplasm] | several | - | WP_075472810.1 | -
Phosphatidylglycerol transport via ABC system (n-C14:0, periplasm) | ATP [cytosol] + H2O [cytosol] + Phosphatidylglycerol (ditetradecanoyl, n-C14:0) [cytosol] -> ADP [cytosol] + H+ [cytosol] + Phosphate [cytosol] + Phosphatidylglycerol (ditetradecanoyl, n-C14:0) [periplasm] | several | - | WP_075472810.1 | -
Phosphatidylglycerol transport via ABC system (n-C14:1, periplasm) | ATP [cytosol] + H2O [cytosol] + Phosphatidylglycerol (ditetradec-7-enoyl, n-C14:1) [cytosol] -> ADP [cytosol] + H+ [cytosol] + Phosphate [cytosol] + Phosphatidylglycerol (ditetradec-7-enoyl, n-C14:1) [periplasm] | several | - | WP_075472810.1 | -
Phosphatidylglycerol transport via ABC system (n-C16:0, periplasm) | ATP [cytosol] + H2O [cytosol] + Phosphatidylglycerol (dihexadecanoyl, n-C16:0) [cytosol] -> ADP [cytosol] + H+ [cytosol] + Phosphate [cytosol] + Phosphatidylglycerol (dihexadecanoyl, n-C16:0) [periplasm] | several | - | WP_075472810.1 | -
Phosphatidylglycerol transport via ABC system (n-C16:1, periplasm) | ATP [cytosol] + H2O [cytosol] + Phosphatidylglycerol (dihexadec-9-enoyl, n-C16:1) [cytosol] -> ADP [cytosol] + H+ [cytosol] + Phosphate [cytosol] + Phosphatidylglycerol (dihexadec-9-enoyl, n-C16:1) [periplasm] | several | - | WP_075472810.1 | -
Phosphatidylglycerol transport via ABC system (n-C18:1, periplasm) | ATP [cytosol] + H2O [cytosol] + Phosphatidylglycerol (dioctadec-11-enoyl, n-C18:1) [cytosol] -> ADP [cytosol] + H+ [cytosol] + Phosphate [cytosol] + Phosphatidylglycerol (dioctadec-11-enoyl, n-C18:1) [periplasm] | several | - | WP_075472810.1 | -
Phosphate transport in via three Na+ symporter (periplasm) | 3 Sodium [periplasm] + Phosphate [periplasm] -> 3 Sodium [cytosol] + Phosphate [cytosol] | several | - | - | -
Glutathione export via ABC system (cytoplasm to periplasm) | ATP [cytosol] + Reduced glutathione [cytosol] + H2O [cytosol] -> ADP [cytosol] + H+ [cytosol] + Phosphate [cytosol] + Reduced glutathione [periplasm] | several | - | WP_082252447.1 | -
Reduced glutathione via ABC system (periplasm) | ATP [cytosol] + H2O [cytosol] + Reduced glutathione [periplasm] -> ADP [cytosol] + Reduced glutathione [cytosol] + H+ [cytosol] + Phosphate [cytosol] | several | - | - | -

Subsystem: Transport, Inner Membrane